EMBL GEMs Brochothrix campestris FSL F6 1037: Reactions with no subsystem
Organism: Brochothrix campestris FSL F6 1037
15 reactions and 12 genes.

1. Alcohol dehydrogenase (butanol) NADP depnedent, EC 1.1.1, 1.1.1.-, 1.1.1.1
   NADP+ + Butanol -> Butanal + H+ + NADPH  (cytosol)
   Genes: WP_051456768.1

2. NAD(P)H-flavin oxidoreductase, EC 1.5.1.39
   Reduced FMN + NADP+ -> FMN + H+ + NADPH  (cytosol)
   Genes: WP_035314964.1

3. Glutathione peroxidase
   Oxidized glutathione + 2 H2O <-> 2 Reduced glutathione + Hydrogen peroxide  (extracellular space)
   Genes: WP_035314854.1

4. IMP cyclohydrolase, EC 3.5.4.10
   5-Formamido-1-(5-phospho-D-ribosyl)imidazole-4-carboxamide -> H2O + IMP  (cytosol)
   Genes: WP_035314034.1

5. Acetohydroxy acid isomeroreductase, EC 1.1.1.86
   (S)-2-Acetolactate + H+ + NADPH -> (R)-2,3-Dihydroxy-3-methylbutanoate + NADP+  (cytosol)
   Genes: WP_035313313.1

6. Methylmalonate semialdehyde dehydrogenase
   CoA + NAD+ + 2R 2 Methyl 3 oxopropanoate -> CO2 + NADH + Propanoyl-CoA  (cytosol)
   Genes: WP_035313105.1

7. Nicotinate phosphoribosyltransferase
   Nicotinate D-ribonucleotide + Diphosphate <-> H+ + Nicotinate + 5-Phospho-alpha-D-ribose 1-diphosphate  (cytosol)
   Genes: WP_035313165.1

8. Phosphoglycerate kinase
   3-Phospho-D-glyceroyl phosphate + ADP <-> 3-Phospho-D-glycerate + ATP  (cytosol)
   Genes: WP_035314332.1

9. Phosphoglycerate mutase, EC 5.4.2.12
   3-Phospho-D-glycerate <-> D-Glycerate 2-phosphate  (cytosol)
   Genes: WP_035314329.1 or WP_035315431.1

10. Pyruvate synthase
   CoA + Pyruvate + Ferredoxin (oxidized form 4:2) <-> Acetyl-CoA + CO2 + H+ + Ferredoxin (reduced form 4:2)  (cytosol)

11. Hydroxymethylglutaryl CoA synthase (ir), EC 2.3.3.10
   Acetoacetyl-CoA + Acetyl-CoA + H2O -> CoA + H+ + Hydroxymethylglutaryl CoA  (cytosol)
   Genes: WP_035313914.1

12. Hydroxymethylglutaryl CoA reductase (ir), EC 1.1.1.34
   2 H+ + 2 NADPH + Hydroxymethylglutaryl CoA -> CoA + 2 NADP+ + R Mevalonate  (cytosol)
   Genes: WP_035313912.1

13. SCYSSL
   2 Reduced glutathione + S-Sulfo-L-cysteine <-> L-Cysteine + Oxidized glutathione + H+ + Sulfite  (cytosol)

14. Biomass reaction
   0.000215957 10-Formyltetrahydrofolate + 0.497466 L-Alanine + 0.000215957 S-Adenosyl-L-methionine + 0.286451 L-Arginine + 0.233442 L-Asparagine + 0.233442 L-Aspartate + 52.4155 ATP + 0.00504062 Calcium + 0.00504062 Chloride + 0.000557809 CoA + 9.68419e-05 Co2+ + 0.129292 CTP + 0.000686609 Cu2+ + 0.0886878 L-Cysteine + 0.0253397 DATP + 0.0261638 DCTP + 0.0261638 DGTP + 0.0253397 DTTP + 0.000215957 FAD + 0.00650293 Fe2+ + 0.00756142 Fe3+ + 0.254849 L-Glutamine + 0.254849 L-Glutamate + 0.59329 Glycine + 0.208303 GTP + 47.0666 H2O + 0.0917461 L-Histidine + 0.281354 L-Isoleucine + 0.189029 Potassium + 0.436303 L-Leucine + 0.332324 L-Lysine + 0.148832 L-Methionine + 0.00840103 Magnesium + 0.000215957 5,10-Methylenetetrahydrofolate + 0.000669178 Mn2+ + 9.68419e-05 Menaquinol 8 + 0.00177318 NAD+ + 0.000432883 NADP+ + 0.179414 L-Phenylalanine + 0.214074 L-Proline + 0.000215957 Pyridoxal 5'-phosphate + 0.000215957 Riboflavin + 0.208977 L-Serine + 0.004201 Sulfate + 0.000215957 5,6,7,8-Tetrahydrofolate + 0.000215957 Thiamine diphosphate + 0.245675 L-Threonine + 0.0550478 L-Tryptophan + 0.133541 L-Tyrosine + 0.0968419 Undecaprenyl-diphospho-N-acetylmuramoyl-(N-acetylglucosamine)-L-ala-D-glu-meso-2,6-diaminopimeloyl-D-ala-D-ala + 0.139553 UTP + 0.409798 L-Valine + 0.000330231 Zinc -> 52.2462 ADP + 52.2462 H+ + 52.242 Phosphate + 0.749462 Diphosphate  (cytosol)

15. Succinyldiaminopimelate transaminase, EC 2.6.1.17
   L-Glutamate + N-Succinyl-2-L-amino-6-oxoheptanedioate -> 2-Oxoglutarate + N-Succinyl-LL-2,6-diaminoheptanedioate  (cytosol)